A KEGG organism pathway
Organism: Candidatus Schneideria nysicola (Prokaryotes > Bacteria > Enterobacteria > Schneideria)
Projected from a reference pathway through KEGG orthologs, so not all of it need apply to this organism.

Genes:
* hfq (KEC38_00205): RNA chaperone Hfq [K03666]
* KEC38_00050: 3-deoxy-7-phosphoheptulonate synthase [K01626; EC 2.5.1.54]
* ribA (KEC38_01555): GTP cyclohydrolase II [K01497; EC 3.5.4.25]
* ribD (KEC38_01185): bifunctional diaminohydroxyphosphoribosylaminopyrimidine deaminase/5-amino-6-(5-phosphoribosylamino)uracil reductase RibD [K11752; EC 3.5.4.26, 1.1.1.193]
* yidC (KEC38_01610): membrane protein insertase YidC [K03217]
* secE (KEC38_02585): preprotein translocase subunit SecE [K03073]
* secG (KEC38_01860): preprotein translocase subunit SecG [K03075]
* secY (KEC38_02485): preprotein translocase subunit SecY [K03076]
* yajC (KEC38_02290): preprotein translocase subunit YajC [K03210]
* secA (KEC38_00725): preprotein translocase subunit SecA [K03070; EC 7.4.2.8]
* ftsY (KEC38_02200): signal recognition particle-docking protein FtsY [K03110]
* ffh (KEC38_02355): signal recognition particle protein [K03106; EC 3.6.5.4]

The pathway described above: Quorum sensing - Candidatus Schneideria nysicola
KEGG pathway sny02024
Class: Cellular Processes > Cellular community - prokaryotes

Quorum sensing (QS) is a regulatory system that allows bacteria to share information about cell density and adjust gene expression accordingly. All QS bacteria produce and release chemical signal molecules called autoinducers (AIs) that increase in concentration as a function of cell density. The most commonly studied AIs belong to one of the following three categories: acylated homoserine lactones, also referred to as AI-1, used by Gram-negative bacteria; peptide signals, used by Gram-positive bacteria; and AI-2, used by both Gram-negative and Gram-positive bacteria. QS can be divided into at least 4 steps: production of AIs by the bacterial cell; release of AIs, either actively or passively, into the surrounding environment; recognition of AIs by specific receptors; and leading to changes in gene regulation once they exceed a threshold concentration. The processes controlled by QS include virulence, competence, conjugation, antibiotic production, motility, sporulation, and biofilm formation.
